MapMan bin: Protein homeostasis > autophagy > nucleation complexes > phosphatidylinositol 3-kinase component VPS34/PI3K
Species: Salvia bowleyana
Database: MapMan bin assignment (PLAZA 5.0)
Identifier: 19.3.2.1
Parent bin: Protein homeostasis > autophagy > nucleation complexes

Genes assigned to this bin (1):
- SalBow8G4047
